Organism: Mus musculus (translated from human by orthology)

Regulation collected from pathway and interaction resources:
- Crebbp acts on [this gene product] [BioGRID, HPRD, iPTMnet; PMID 10811635]
- Foxm1 acts on [this gene product] [SPIKE, Wang; PMID 16618419]
- Nr0b2 (Nuclear receptor subfamily 0 group B member 2) inhibits [this gene product] [SignaLink3; PMID 18459945]
- Signalling regulators without a cited paper, each activates [this gene product]: Gh1, Nek4 [Wang]
- [this gene product] ([this gene product]) induces transcription of [this gene product] [ExTRI, NTNU.Curated; PMID 12029624, 12509444, 15381696, 16618419]
- Cebpa (CCAAT/enhancer-binding protein alpha) represses transcription of [this gene product] [ExTRI, NTNU.Curated, PAZAR, DoRothEA confidence D; PMID 10803577]
- Ezh2 (Histone-lysine N-methyltransferase EZH2) induces transcription of [this gene product] [IntAct; PMID 25417162]
- Hnf1b (Hepatocyte nuclear factor 1-beta) induces transcription of [this gene product] [GEREDB, KEGG; PMID 16380477]
- Onecut3 (One cut domain family member 3) induces transcription of [this gene product] [GOA; PMID 11944891]
- Transcription factors without a cited paper, each regulates transcription of [this gene product]: Foxm1 [TFe, DoRothEA confidence A]
- Binding partners, no direction known: Foxa2 [HPRD, SPIKE; PMID 12509444]; Ufl1 [KEGG]

Target: Onecut1
Identifier: O08755
Protein name: Hepatocyte nuclear factor 6